Organism: Psychroflexus sediminis. Proteins placed by automatic annotation (unreviewed entries).

Sub-pathway: pyridoxine 5'-phosphate from D-erythrose 4-phosphate
Step 3 of 5: phosphoserine transaminase (EC 2.6.1.52). Genes: serC (SAMN04488027_10954, A0A1G7XPS6)
  O-phospho-L-serine + 2-oxoglutarate = 3-phosphooxypyruvate + L-glutamate [RHEA:14329]
  4-(phosphooxy)-L-threonine + 2-oxoglutarate = (R)-3-hydroxy-2-oxo-4-phosphooxybutanoate + L-glutamate [RHEA:16573]
Step 5 of 5: pyridoxine 5'-phosphate synthase (EC 2.6.99.2). Genes: pdxJ (SAMN04488027_10746, A0A1G7X2P5)
  3-amino-2-oxopropyl phosphate + 1-deoxy-D-xylulose 5-phosphate = pyridoxine 5'-phosphate + phosphate + 2 H2O + H(+) [RHEA:15265]

Pathway: pyridoxine 5'-phosphate biosynthesis (cofactor biosynthesis) in Psychroflexus sediminis.
